Bostr.29827s0238 targets
Boechera stricta, PlantRegMap

Method: promoter motif matches that lie in conserved elements or pass the FunTFBS conservation filter

Targets with a functional binding site (FunTFBS) (131):
Bostr.0124s0016, Bostr.0124s0052, Bostr.0124s0181, Bostr.0556s0367, Bostr.0556s0726, Bostr.0568s0141, Bostr.0568s0199, Bostr.0568s0260, Bostr.0597s0103, Bostr.10064s0035, Bostr.10089s0033, Bostr.10273s0204, Bostr.10273s0223, Bostr.10273s0459, Bostr.11793s0032, Bostr.12302s0063, Bostr.12659s0015, Bostr.12659s0113, Bostr.12659s0333, Bostr.12659s0334, Bostr.13083s0047, Bostr.13129s0011, Bostr.13129s0303, Bostr.13129s0343, Bostr.13129s0448,
Bostr.13129s0511, Bostr.13158s0103, Bostr.13158s0214, Bostr.13404s0062, Bostr.13671s0071, Bostr.13671s0182, Bostr.13671s0183, Bostr.13671s0209, Bostr.13671s0331, Bostr.13671s0387, Bostr.13671s0478, Bostr.14419s0057, Bostr.1460s0031, Bostr.1460s0151, Bostr.15697s0244, Bostr.15774s0053, Bostr.15774s0104, Bostr.1601s0004, Bostr.17584s0010, Bostr.18351s0421, Bostr.19424s0077, Bostr.19424s0257, Bostr.19424s0776, Bostr.19424s0853, Bostr.19424s0925,
Bostr.19424s0955, Bostr.19424s0957, Bostr.19427s0015, Bostr.19427s0061, Bostr.20129s0461, Bostr.20129s0538, Bostr.2021s0002, Bostr.20903s0121, Bostr.21942s0016, Bostr.22157s0022, Bostr.22252s0131, Bostr.22252s0197, Bostr.22252s0302, Bostr.22252s0359, Bostr.23794s0011, Bostr.23794s0024, Bostr.23794s0237, Bostr.23794s0239, Bostr.23794s0319, Bostr.23794s0320, Bostr.23794s0502, Bostr.23794s0681, Bostr.23794s0855, Bostr.25219s0093, Bostr.25463s0223,
Bostr.25463s0247, Bostr.25542s0210, Bostr.25570s0009, Bostr.2570s0057, Bostr.2570s0123, Bostr.25993s0229, Bostr.25993s0273, Bostr.25993s0547, Bostr.26527s0359, Bostr.26675s0035, Bostr.26833s0015, Bostr.26833s0105, Bostr.26833s0141, Bostr.26833s0449, Bostr.26833s0718, Bostr.26833s0763, Bostr.26833s0974, Bostr.26959s0005, Bostr.26959s0006, Bostr.27895s0152, Bostr.27991s0100, Bostr.28625s0163, Bostr.2902s0218, Bostr.29044s0055, Bostr.29044s0098,
Bostr.29344s0009, Bostr.29514s0061, Bostr.2983s0088, Bostr.30057s0025, Bostr.30275s0447, Bostr.3053s0012, Bostr.3148s0225, Bostr.3288s0052, Bostr.3288s0053, Bostr.3288s0082, Bostr.5022s0068, Bostr.5763s0018, Bostr.6769s0006, Bostr.7128s0315, Bostr.7128s0593, Bostr.7128s0641, Bostr.7200s0045, Bostr.7200s0046, Bostr.7200s0090, Bostr.7365s0015, Bostr.7365s0054, Bostr.7867s0467, Bostr.7867s0564, Bostr.7867s0601, Bostr.7867s0859,
Bostr.7867s0959, Bostr.7867s1362, Bostr.7867s1450, Bostr.7867s1581, Bostr.7903s0130, Bostr.9345s0001

Targets with a motif in a conserved element (374):
Bostr.0124s0038, Bostr.0556s0037, Bostr.0556s0101, Bostr.0556s0106, Bostr.0556s0331, Bostr.0556s0375, Bostr.0556s0478, Bostr.0556s0585, Bostr.0556s0705, Bostr.0556s0718, Bostr.0568s0017, Bostr.0568s0068, Bostr.0568s0144, Bostr.0568s0149, Bostr.0568s0182, Bostr.0568s0226, Bostr.0568s0262, Bostr.0568s0263, Bostr.0568s0274, Bostr.0568s0322, Bostr.0568s0356, Bostr.0568s0411, Bostr.0568s0451, Bostr.0568s0501, Bostr.0568s0526,
Bostr.0568s0541, Bostr.0568s0555, Bostr.0597s0043, Bostr.0597s0098, Bostr.0597s0122, Bostr.0697s0021, Bostr.0697s0062, Bostr.10040s0212, Bostr.10040s0213, Bostr.10040s0241, Bostr.10040s0244, Bostr.10040s0293, Bostr.10199s0109, Bostr.10199s0118, Bostr.10199s0119, Bostr.10199s0133, Bostr.10273s0046, Bostr.10273s0093, Bostr.10273s0184, Bostr.10273s0185, Bostr.10273s0285, Bostr.10273s0360, Bostr.1040s0047, Bostr.10689s0042, Bostr.10689s0064,
Bostr.11793s0043, Bostr.11793s0066, Bostr.11793s0127, Bostr.12302s0102, Bostr.12659s0002, Bostr.12659s0093, Bostr.12659s0120, Bostr.12659s0219, Bostr.12659s0284, Bostr.12659s0295, Bostr.13129s0055, Bostr.13129s0093, Bostr.13129s0106, Bostr.13129s0107, Bostr.13129s0172, Bostr.13129s0173, Bostr.13129s0241, Bostr.13129s0255, Bostr.13129s0286, Bostr.13129s0332, Bostr.13129s0405, Bostr.13129s0483, Bostr.13158s0095, Bostr.13158s0096, Bostr.13158s0314,
Bostr.13175s0100, Bostr.13208s0005, Bostr.13208s0032, Bostr.13208s0033, Bostr.13208s0034, Bostr.13671s0027, Bostr.13671s0257, Bostr.13671s0258, Bostr.13671s0458, Bostr.13671s0465, Bostr.14419s0061, Bostr.14419s0062, Bostr.1460s0029, Bostr.1460s0163, Bostr.1460s0189, Bostr.1460s0192, Bostr.1460s0194, Bostr.15654s0005, Bostr.15697s0088, Bostr.15697s0117, Bostr.15697s0174, Bostr.15697s0175, Bostr.15697s0182, Bostr.15697s0307, Bostr.15774s0007,
Bostr.15774s0039, Bostr.15774s0059, Bostr.15774s0114, Bostr.15774s0211, Bostr.1774s0016, Bostr.18351s0073, Bostr.18351s0092, Bostr.18351s0195, Bostr.18351s0196, Bostr.18351s0333, Bostr.18351s0379, Bostr.18351s0415, Bostr.18351s0422, Bostr.18351s0423, Bostr.18473s0032, Bostr.18473s0046, Bostr.18473s0090, Bostr.18473s0195, Bostr.18473s0260, Bostr.18473s0347, Bostr.19046s0042, Bostr.19424s0109, Bostr.19424s0135, Bostr.19424s0200, Bostr.19424s0255,
Bostr.19424s0303, Bostr.19424s0454, Bostr.19424s0526, Bostr.19424s0537, Bostr.19424s0567, Bostr.19424s0705, Bostr.19424s0725, Bostr.19424s0788, Bostr.19424s0820, Bostr.19424s0842, Bostr.19424s0888, Bostr.19424s0896, Bostr.19424s0905, Bostr.19424s1003, Bostr.19424s1012, Bostr.19424s1057, Bostr.19424s1076, Bostr.19424s1077, Bostr.19427s0009, Bostr.20055s0019, Bostr.20055s0043, Bostr.20129s0051, Bostr.20129s0068, Bostr.20129s0152, Bostr.20129s0160,
Bostr.20129s0237, Bostr.20129s0289, Bostr.20129s0390, Bostr.20129s0480, Bostr.20129s0495, Bostr.20129s0536, Bostr.20505s0105, Bostr.20505s0140, Bostr.20505s0141, Bostr.20903s0010, Bostr.20903s0062, Bostr.20903s0103, Bostr.20903s0106, Bostr.20903s0166, Bostr.20903s0171, Bostr.2128s0127, Bostr.2128s0154, Bostr.2128s0169, Bostr.21554s0008, Bostr.2199s0027, Bostr.22157s0106, Bostr.22252s0027, Bostr.22252s0080, Bostr.22252s0095, Bostr.22252s0096,
Bostr.22252s0107, Bostr.22252s0112, Bostr.22252s0164, Bostr.22252s0173, Bostr.22252s0274, Bostr.23794s0072, Bostr.23794s0113, Bostr.23794s0157, Bostr.23794s0184, Bostr.23794s0266, Bostr.23794s0474, Bostr.23794s0483, Bostr.23794s0597, Bostr.23794s0598, Bostr.23794s0708, Bostr.23794s0743, Bostr.23794s0761, Bostr.23794s0783, Bostr.23997s0009, Bostr.24399s0014, Bostr.24399s0043, Bostr.24513s0083, Bostr.24513s0138, Bostr.24513s0217, Bostr.25219s0104,
Bostr.25219s0117, Bostr.25219s0125, Bostr.25219s0209, Bostr.25219s0262, Bostr.25219s0268, Bostr.25219s0276, Bostr.25219s0286, Bostr.25219s0287, Bostr.25219s0378, Bostr.25219s0379, Bostr.25219s0383, Bostr.25463s0156, Bostr.25542s0017, Bostr.25542s0051, Bostr.25542s0110, Bostr.25542s0160, Bostr.2570s0028, Bostr.2570s0095, Bostr.2570s0241, Bostr.2570s0268, Bostr.25993s0018, Bostr.25993s0059, Bostr.25993s0154, Bostr.25993s0223, Bostr.25993s0224,
Bostr.25993s0230, Bostr.25993s0243, Bostr.25993s0298, Bostr.25993s0494, Bostr.25993s0530, Bostr.26092s0001, Bostr.26326s0073, Bostr.26527s0192, Bostr.26527s0278, Bostr.26527s0336, Bostr.26527s0391, Bostr.26527s0467, Bostr.26675s0079, Bostr.26675s0195, Bostr.26675s0333, Bostr.26675s0436, Bostr.26833s0005, Bostr.26833s0088, Bostr.26833s0123, Bostr.26833s0153, Bostr.26833s0304, Bostr.26833s0338, Bostr.26833s0399, Bostr.26833s0427, Bostr.26833s0428,
Bostr.26833s0435, Bostr.26833s0473, Bostr.26833s0526, Bostr.26833s0585, Bostr.26833s0649, Bostr.26833s0650, Bostr.26833s0677, Bostr.26833s0697, Bostr.26833s0736, Bostr.26833s0853, Bostr.26833s0889, Bostr.26833s0903, Bostr.26959s0046, Bostr.26959s0110, Bostr.26959s0318, Bostr.26959s0336, Bostr.27895s0070, Bostr.27895s0168, Bostr.27991s0003, Bostr.27991s0013, Bostr.27991s0078, Bostr.28243s0060, Bostr.28625s0090, Bostr.28625s0091, Bostr.28625s0188,
Bostr.28625s0220, Bostr.28625s0235, Bostr.28625s0248, Bostr.2902s0022, Bostr.2902s0118, Bostr.2902s0140, Bostr.2902s0141, Bostr.2902s0299, Bostr.2902s0317, Bostr.2902s0364, Bostr.2902s0400, Bostr.29044s0089, Bostr.29044s0095, Bostr.29223s0136, Bostr.29246s0012, Bostr.29268s0001, Bostr.29827s0075, Bostr.2983s0049, Bostr.2983s0205, Bostr.2983s0211, Bostr.30057s0083, Bostr.30275s0007, Bostr.30275s0075, Bostr.30275s0162, Bostr.30275s0195,
Bostr.30275s0240, Bostr.30275s0440, Bostr.3148s0011, Bostr.3148s0035, Bostr.3148s0048, Bostr.3288s0045, Bostr.3359s0044, Bostr.3359s0090, Bostr.3640s0003, Bostr.3640s0004, Bostr.3751s0003, Bostr.4824s0045, Bostr.4824s0062, Bostr.4824s0069, Bostr.5022s0005, Bostr.5022s0034, Bostr.5022s0036, Bostr.5325s0111, Bostr.5763s0013, Bostr.5763s0014, Bostr.5763s0084, Bostr.6192s0002, Bostr.6251s0144, Bostr.6758s0034, Bostr.6864s0006,
Bostr.6864s0031, Bostr.6864s0045, Bostr.6864s0169, Bostr.6864s0173, Bostr.6864s0245, Bostr.6864s0292, Bostr.7128s0021, Bostr.7128s0024, Bostr.7128s0025, Bostr.7128s0130, Bostr.7128s0252, Bostr.7128s0334, Bostr.7128s0590, Bostr.7128s0606, Bostr.7128s0607, Bostr.7305s0021, Bostr.7365s0023, Bostr.7365s0024, Bostr.7365s0055, Bostr.7365s0057, Bostr.7867s0037, Bostr.7867s0380, Bostr.7867s0512, Bostr.7867s0661, Bostr.7867s0696,
Bostr.7867s0763, Bostr.7867s0799, Bostr.7867s0800, Bostr.7867s0830, Bostr.7867s0927, Bostr.7867s1095, Bostr.7867s1157, Bostr.7867s1225, Bostr.7867s1237, Bostr.7867s1272, Bostr.7867s1330, Bostr.7867s1421, Bostr.7867s1458, Bostr.7867s1466, Bostr.7867s1484, Bostr.7867s1597, Bostr.7903s0005, Bostr.7903s0080, Bostr.7903s0117, Bostr.8705s0001, Bostr.8819s0133, Bostr.8819s0162, Bostr.9345s0046, Bostr.9638s0049
